Tetrahydrofolate interconversion in Acinetobacter brisouii CIP 110357

Class: One-carbon metabolism. Proteins placed by automatic annotation (unreviewed entries).

Member: glycine hydroxymethyltransferase (EC 2.1.2.1). Genes: glyA (P255_00818, V2UDX6)
  (6R)-5,10-methylene-5,6,7,8-tetrahydrofolate + glycine + H2O = (6S)-5,6,7,8-tetrahydrofolate + L-serine [RHEA:15481]
Member: methylenetetrahydrofolate reductase (NADH) (EC 1.5.1.54); methylenetetrahydrofolate reductase [NAD(P)H] (EC 1.5.1.20). Genes: P255_00098 (V2UEK8), P255_00733 (V2URE2)
  (6S)-5-methyl-5,6,7,8-tetrahydrofolate + NAD(+) = (6R)-5,10-methylene-5,6,7,8-tetrahydrofolate + NADH + H(+) [RHEA:19821]
Member: methylenetetrahydrofolate dehydrogenase (NADP(+)) (EC 1.5.1.5); methenyltetrahydrofolate cyclohydrolase (EC 3.5.4.9). Genes: folD (P255_01501, V2UQX4), folD (P255_01768, V2URL9)
  (6R)-5,10-methylene-5,6,7,8-tetrahydrofolate + NADP(+) = (6R)-5,10-methenyltetrahydrofolate + NADPH [RHEA:22812]
  (6R)-5,10-methenyltetrahydrofolate + H2O = (6R)-10-formyltetrahydrofolate + H(+) [RHEA:23700]
